Biotin Metabolism (SMP0378886)

Organism: Plesiomonas shigelloides 302-73
Category: Metabolite Pathway / Metabolic
Propagated by homology from SMP0000785

Reactions among these elements:
1. 3-Ketopimeloyl-[acp] methyl ester + NADPH + Hydrogen Ion => NADP + 3-Hydroxypimeloyl-[acp] methyl ester ; catalyst: 3-oxoacyl-[acyl-carrier-protein] reductase
2. 3-Ketoglutaryl-[acp] methyl ester  + NADPH + Hydrogen Ion => NADP + a 3R-hydroxyglutaryl-[acp] methyl ester; catalyst: 3-oxoacyl-[acyl-carrier-protein] reductase
3. a pimeloyl-[acp] + L-Alanine => Carbon dioxide + a holo-[acyl-carrier protein] + 8-amino-7-oxononanoic acid; catalyst: 8-amino-7-oxononanoate synthase

Proteins:
Bifunctional ligase/repressor BirA; Malonyl-[acyl-carrier protein] O-methyltransferase; 3-oxoacyl-[acyl-carrier-protein] synthase 2; 3-oxoacyl-[acyl-carrier-protein] reductase; 3-hydroxyacyl-[acyl-carrier-protein] dehydratase FabZ; Enoyl-[acyl-carrier-protein] reductase [NADH]; 3-oxoacyl-[acyl-carrier-protein] synthase 1; Pimeloyl-[acyl-carrier protein] methyl ester esterase; 8-amino-7-oxononanoate synthase; Acetylornithine/succinyldiaminopimelate aminotransferase; ATP-dependent dethiobiotin synthetase BioD; Lipoyl synthase

Genes in the diagram:
birA, bioC, PLESHI_11425, fabG, fabZ, PLESHI_01262, PLESHI_02492, bioH, bioF, argD, bioD, lipA

Compounds and other labels in the diagram:
3-Hydroxypimeloyl-[acp] methyl ester ; 3-Ketoglutaryl-[acp] methyl ester ; 3-Ketopimeloyl-[acp] methyl ester; 5'-Deoxyadenosine; 7,8-Diaminononanoate; 8-amino-7-oxononanoic acid; a 3R-hydroxyglutaryl-[acp] methyl ester; Adenosine diphosphate; Adenosine monophosphate; Adenosine triphosphate; a holo-[acyl-carrier protein]; a malonyl-[acp]; a malonyl-[acp] methyl ester; an enoylpimeloyl-[acp] methyl ester; a pimeloyl-[acp]; a pimeloyl-[acp] methyl ester; Apo-[carboxylase]; a sulfurated [sulfur carrier]; Biotin; Biotin-Carboxyl Carrying Protein; Biotinyl-5'-AMP; Carbon dioxide; Dethiobiotin; diphosphate; Enoylglutaryl-[acp] methyl ester ; Fatty acid; Glutaryl-[acp] methyl ester ; Hydrogen Ion; L-Alanine; L-Methionine; Methanol; NADP; NADPH; Phosphate; S-Adenosyl-4-methylthio-2-oxobutanoate; S-Adenosylhomocysteine; S-Adenosylmethionine; Water

Summary:
Biotin (vitamin H or vitamin B7) is the essential cofactor of biotin-dependent carboxylases, such as pyruvate carboxylase and acetyl-CoA carboxylase. In E. coli and many organisms, pimelate thioester is derived from malonyl-ACP. The pathway starts with a malonyl-[acp] interacting with S-adenosylmethionine through a biotin synthesis protein BioC resulting in an S-adenosylhomocysteine and a malonyl-[acp] methyl ester. The latter compound is then involved in the synthesis of a 3-ketoglutaryl-[acp] methyl ester through a 3-oxoacyl-[acyl-carrier-protein] synthase. The compound 3-ketoglutaryl-[acp] methyl ester is reduced by a NADPH-mediated 3-oxoacyl-[acyl-carrier-protein] reductase resulting in a 3R-hydroxyglutaryl-[acp] methyl ester. It is then dehydrated through a (3R)-hydroxymyristoyl-[acp] dehydratase producing an enoylglutaryl-[acp] methyl ester. enoylglutaryl-[acp] methyl ester is then reduced through an NADPH mediated enoyl-acp-reductase [NADH] resulting in a glutaryl-[acp] methyl ester. Continuing, glutaryl-[acp] methyl ester interacts with a malonyl-[acp] through a 3-oxoacyl-[acp] synthase 2 resulting in a 3-ketopimeloyl [acp] methyl ester then is further reduced through an NADPH 3-oxoacyl [acp] reductase producing a 3-hydroxypimeloyl-[acp] methyl ester and then dehydrated by (3R)-hydroxymyristoyl-[acp] dehydratase to produce an enoylpimeloyl-[acp] methyl ester. The product is then reduced by an NADPH-dependent enoyl-[acp]reductase resulting in a pimeloyl-[acp] methyl ester. Reacting with water through a carboxylesterase, pimeloyl-[acp] methyl ester is converted into a pimeloyl-[acp] and a methanol. The pimeloyl-acp reacts with L-alanine through an 8-amino-7-oxononanoate synthase resulting in 8-amino-7-oxononanoate which in turn reacts with S-adenosylmethionine through a 7,8-diaminonanoate transaminase resulting in an S-adenosyl-4-methylthio-2-oxobutanoate and 7,8-diaminononanoate. The latter compound is then dephosphorylated through a dethiobiotin synthetase resulting in a dethiobiotin. This compound interacts with a sulfurated[sulfur carrier), a hydrogen ion, and an S-adenosylmethionine through a biotin synthase to produce biotin and releasing L-methionine and a 5-deoxyadenosine. Finally, biotin is then metabolized by a bifunctional protein resulting in pyrophosphate and biotinyl-5-AMP which in turn reacts with the same protein (bifunctional protein birA resulting in a biotin carboxyl carrying protein. This product then enters fatty acid biosynthesis.